Antiviral mechanism by IFN-stimulated genes

Organism: Dictyostelium discoideum
Source: Reactome R-DDI-1169410

Inferred computationally, by protein orthology, from the curated human pathway; names of forms and residue numbers follow that pathway's proteins.

Part of: Interferon Signaling
Sub-pathways:
- ISG15 antiviral mechanism
- GBP-mediated host defense
- PKR-mediated signaling

Participating genes (sub-pathways included) (63): DDB_G0269628, DDB_G0275415, DDB_G0279767, DDB_G0281639, DDB_G0281833, DDB_G0281979, DDB_G0282441, DDB_G0283301, DDB_G0285261, DDB_G0289701, DDB_G0290073, DDB_G0290547, DDB_G0292586, DDB_G0293756, DDB_G0293846, act1, act10, act17, act18, act22, act23, act24, act25, act26, act27, act28, act3, act31, act33, atg6B, dnajc3, dstA, dstB, dstC, dstD, dus2l, eIF4e3, eif4e, eif4g, fia, fntA, fntB, gacGG, glkA, helF, ifdA, nedd8l1, nedd8l2, nek4, pggt1b, pho2a, plc, pppA, psrA, rbrA, sgkA, sgkB, sgkC, tifA, tirA, uba1, ubcB, ube2n